Cucsa.359880 targets (part 2 of 2)
Cucumis sativus, PlantRegMap

Method: promoter scan with the factor's binding motif, no further support

Genes with the motif in their promoter, continued:
Cucsa.180060, Cucsa.105300, Cucsa.149200, Cucsa.249000, Cucsa.066640, Cucsa.088610, Cucsa.329460, Cucsa.392070, Cucsa.055890, Cucsa.169610, Cucsa.283730, Cucsa.096260, Cucsa.205580, Cucsa.172200, Cucsa.066540, Cucsa.322450, Cucsa.182100, Cucsa.388510, Cucsa.339490, Cucsa.296080, Cucsa.200460, Cucsa.205520, Cucsa.126580, Cucsa.280520, Cucsa.177480,
Cucsa.302440, Cucsa.341970, Cucsa.362820, Cucsa.111910, Cucsa.093670, Cucsa.161730, Cucsa.079390, Cucsa.109130, Cucsa.078420, Cucsa.285360, Cucsa.339960, Cucsa.162080, Cucsa.241260, Cucsa.256910, Cucsa.223220, Cucsa.285350, Cucsa.096780, Cucsa.142740, Cucsa.156070, Cucsa.096280, Cucsa.388630, Cucsa.177560, Cucsa.049930, Cucsa.093840, Cucsa.204920,
Cucsa.086750, Cucsa.198490, Cucsa.311880, Cucsa.205230, Cucsa.135770, Cucsa.167180, Cucsa.012050, Cucsa.161850, Cucsa.311560, Cucsa.322810, Cucsa.011510, Cucsa.166980, Cucsa.237650, Cucsa.127880, Cucsa.100350, Cucsa.172410, Cucsa.172970, Cucsa.146550, Cucsa.130520, Cucsa.249950, Cucsa.109250, Cucsa.117230, Cucsa.282130, Cucsa.307190, Cucsa.193060,
Cucsa.053520, Cucsa.086390, Cucsa.096820, Cucsa.135680, Cucsa.106910, Cucsa.342100, Cucsa.343040, Cucsa.320320, Cucsa.383160, Cucsa.145320, Cucsa.149300, Cucsa.198200, Cucsa.393860, Cucsa.250380, Cucsa.077560, Cucsa.251520, Cucsa.114770, Cucsa.284600, Cucsa.285800, Cucsa.165060, Cucsa.379730, Cucsa.065580, Cucsa.323010, Cucsa.170370, Cucsa.166330,
Cucsa.164840, Cucsa.129570, Cucsa.139400, Cucsa.322740, Cucsa.097040, Cucsa.010970, Cucsa.118680, Cucsa.198760, Cucsa.115600, Cucsa.362930, Cucsa.306030, Cucsa.364050, Cucsa.212650, Cucsa.132830, Cucsa.181700, Cucsa.345920, Cucsa.364900, Cucsa.106740, Cucsa.123950, Cucsa.101080, Cucsa.300810, Cucsa.092400, Cucsa.271550, Cucsa.121580, Cucsa.142330,
Cucsa.075580, Cucsa.148180, Cucsa.334300, Cucsa.308430, Cucsa.285220, Cucsa.006950, Cucsa.108810, Cucsa.242470, Cucsa.160610, Cucsa.111800, Cucsa.126670, Cucsa.144000, Cucsa.329680, Cucsa.206810, Cucsa.357510, Cucsa.134600, Cucsa.307240, Cucsa.076980, Cucsa.123530, Cucsa.123680, Cucsa.338390, Cucsa.075600, Cucsa.256880, Cucsa.394230, Cucsa.014500,
Cucsa.308470, Cucsa.385240, Cucsa.200440, Cucsa.149870, Cucsa.075820, Cucsa.378880, Cucsa.365580, Cucsa.087020, Cucsa.106980, Cucsa.174360, Cucsa.091400, Cucsa.043100, Cucsa.339810, Cucsa.318640, Cucsa.162190, Cucsa.254380, Cucsa.283390, Cucsa.096240, Cucsa.144330, Cucsa.219960, Cucsa.142490, Cucsa.342120, Cucsa.150120, Cucsa.202180, Cucsa.138450,
Cucsa.364950, Cucsa.046130, Cucsa.234390, Cucsa.193250, Cucsa.248080, Cucsa.391610, Cucsa.119220, Cucsa.232180, Cucsa.349590, Cucsa.257460, Cucsa.084280, Cucsa.060080, Cucsa.159660, Cucsa.161010, Cucsa.317380, Cucsa.149490, Cucsa.079240, Cucsa.370610, Cucsa.126880, Cucsa.298370, Cucsa.272440, Cucsa.205170, Cucsa.084650, Cucsa.356030, Cucsa.192640,
Cucsa.158660, Cucsa.012440, Cucsa.272540, Cucsa.121520, Cucsa.271770, Cucsa.073080, Cucsa.176380, Cucsa.385310, Cucsa.205540, Cucsa.394180, Cucsa.381860, Cucsa.101790, Cucsa.127350, Cucsa.397300, Cucsa.059770, Cucsa.219660, Cucsa.283190, Cucsa.356300, Cucsa.248930, Cucsa.205470, Cucsa.198930, Cucsa.397850, Cucsa.002650, Cucsa.249980, Cucsa.066750,
Cucsa.286170, Cucsa.169630, Cucsa.254050, Cucsa.378450, Cucsa.352450, Cucsa.285260, Cucsa.050460, Cucsa.144110, Cucsa.256110, Cucsa.132650, Cucsa.337120, Cucsa.394130, Cucsa.058250, Cucsa.299640, Cucsa.042780, Cucsa.288820, Cucsa.253100, Cucsa.244280, Cucsa.275700, Cucsa.368920, Cucsa.360640, Cucsa.158260, Cucsa.214060, Cucsa.303030, Cucsa.050040,
Cucsa.096010, Cucsa.126260, Cucsa.283990, Cucsa.360550, Cucsa.311370, Cucsa.083810, Cucsa.306820, Cucsa.153360, Cucsa.300540, Cucsa.109640, Cucsa.116630, Cucsa.078200, Cucsa.089470, Cucsa.338190, Cucsa.176870, Cucsa.280990, Cucsa.255620, Cucsa.096670, Cucsa.266330, Cucsa.032920, Cucsa.303600, Cucsa.149820, Cucsa.252880, Cucsa.095120, Cucsa.321300,
Cucsa.032500, Cucsa.252100, Cucsa.160920, Cucsa.112600, Cucsa.368590, Cucsa.379840, Cucsa.213540, Cucsa.362130, Cucsa.320160, Cucsa.133150, Cucsa.065770, Cucsa.361610, Cucsa.370390, Cucsa.370500, Cucsa.283610, Cucsa.121510, Cucsa.089110, Cucsa.232650, Cucsa.078520, Cucsa.311450, Cucsa.278240.2, Cucsa.119940, Cucsa.261690, Cucsa.191200, Cucsa.189370,
Cucsa.355580, Cucsa.008880, Cucsa.253910, Cucsa.088710, Cucsa.286210, Cucsa.349190, Cucsa.066020, Cucsa.151870, Cucsa.273460, Cucsa.359260, Cucsa.160600, Cucsa.198180, Cucsa.282690, Cucsa.198140, Cucsa.273670, Cucsa.170720, Cucsa.091540, Cucsa.047770, Cucsa.011400, Cucsa.196510, Cucsa.197730, Cucsa.033870, Cucsa.398240, Cucsa.196890, Cucsa.016380,
Cucsa.147980, Cucsa.333420, Cucsa.130220, Cucsa.044820, Cucsa.103540, Cucsa.218430, Cucsa.218420, Cucsa.046270, Cucsa.366600, Cucsa.282010, Cucsa.094640, Cucsa.310510, Cucsa.086950, Cucsa.202260, Cucsa.244320, Cucsa.275240, Cucsa.156390, Cucsa.339950, Cucsa.175410, Cucsa.248840, Cucsa.002680, Cucsa.251690, Cucsa.164270, Cucsa.254590, Cucsa.244430,
Cucsa.283210, Cucsa.165770, Cucsa.323240, Cucsa.225270, Cucsa.132730, Cucsa.184270, Cucsa.196230, Cucsa.127340, Cucsa.392150, Cucsa.388740, Cucsa.182180, Cucsa.338200, Cucsa.181910, Cucsa.368380, Cucsa.392160, Cucsa.366400, Cucsa.011960, Cucsa.234120, Cucsa.283620, Cucsa.356710, Cucsa.356650, Cucsa.100500, Cucsa.140340, Cucsa.271970, Cucsa.265990,
Cucsa.280510, Cucsa.084710, Cucsa.142040, Cucsa.092520, Cucsa.088960, Cucsa.311050, Cucsa.165240, Cucsa.260150, Cucsa.101000, Cucsa.237080, Cucsa.253320, Cucsa.138740, Cucsa.178650, Cucsa.176170, Cucsa.322480, Cucsa.101490, Cucsa.367100, Cucsa.187490, Cucsa.073190, Cucsa.094630, Cucsa.396130, Cucsa.250300, Cucsa.306830, Cucsa.240780, Cucsa.149600,
Cucsa.043130, Cucsa.151770, Cucsa.097070, Cucsa.057870, Cucsa.101310, Cucsa.310780, Cucsa.033640, Cucsa.057820, Cucsa.308140, Cucsa.084470, Cucsa.042210, Cucsa.355720, Cucsa.084520, Cucsa.259220, Cucsa.176900, Cucsa.077480, Cucsa.079450, Cucsa.372760, Cucsa.197710, Cucsa.147040, Cucsa.368550, Cucsa.031760, Cucsa.115650, Cucsa.334150, Cucsa.081180,
Cucsa.307050, Cucsa.088700, Cucsa.242730, Cucsa.164290, Cucsa.079810, Cucsa.307060, Cucsa.258830, Cucsa.172250, Cucsa.250510, Cucsa.284470, Cucsa.395710, Cucsa.017850, Cucsa.185740, Cucsa.177410, Cucsa.305140, Cucsa.311600, Cucsa.259580, Cucsa.271170, Cucsa.047370, Cucsa.121070, Cucsa.069440, Cucsa.103480, Cucsa.099600, Cucsa.107620, Cucsa.319420,
Cucsa.327150, Cucsa.045440, Cucsa.197910, Cucsa.125500, Cucsa.255820, Cucsa.155300, Cucsa.257790, Cucsa.197870, Cucsa.302140, Cucsa.251640, Cucsa.273440, Cucsa.002570, Cucsa.245630, Cucsa.239470, Cucsa.105210, Cucsa.011800, Cucsa.124290, Cucsa.322590, Cucsa.394410, Cucsa.235570, Cucsa.247750, Cucsa.074390, Cucsa.140600, Cucsa.342230, Cucsa.044440,
Cucsa.239640, Cucsa.361400, Cucsa.120670, Cucsa.148580, Cucsa.242560, Cucsa.099710, Cucsa.253200, Cucsa.136790, Cucsa.364640, Cucsa.258240, Cucsa.113080, Cucsa.113540, Cucsa.176820, Cucsa.240600, Cucsa.240540, Cucsa.367220, Cucsa.123170, Cucsa.108110, Cucsa.375290, Cucsa.364430, Cucsa.027370, Cucsa.395890, Cucsa.135390, Cucsa.345780, Cucsa.283330,
Cucsa.088540, Cucsa.291520, Cucsa.135840, Cucsa.174610, Cucsa.175350, Cucsa.241640, Cucsa.255290, Cucsa.006340, Cucsa.130280, Cucsa.178660, Cucsa.097090, Cucsa.161490, Cucsa.117770, Cucsa.228240, Cucsa.113480, Cucsa.252130, Cucsa.188640, Cucsa.147850, Cucsa.200370, Cucsa.202290, Cucsa.136260, Cucsa.154480, Cucsa.358620, Cucsa.255920, Cucsa.247850,
Cucsa.096330, Cucsa.036180, Cucsa.090970, Cucsa.379950, Cucsa.240970, Cucsa.177100, Cucsa.271420, Cucsa.121080, Cucsa.245820, Cucsa.143480, Cucsa.309470, Cucsa.111170, Cucsa.359780, Cucsa.348770, Cucsa.240470, Cucsa.151860, Cucsa.171640, Cucsa.162100, Cucsa.107160, Cucsa.327870, Cucsa.307460, Cucsa.157320, Cucsa.116360, Cucsa.114820, Cucsa.138670,
Cucsa.087470, Cucsa.299650, Cucsa.082230, Cucsa.194400, Cucsa.286400, Cucsa.066190, Cucsa.166080, Cucsa.084780, Cucsa.201470, Cucsa.395100, Cucsa.184870, Cucsa.160780, Cucsa.104200, Cucsa.339000, Cucsa.104850, Cucsa.099900, Cucsa.076220, Cucsa.238230, Cucsa.251330, Cucsa.302480, Cucsa.148750, Cucsa.385500, Cucsa.311740, Cucsa.079190, Cucsa.340010,
Cucsa.232470, Cucsa.282940, Cucsa.175370, Cucsa.101770, Cucsa.198530, Cucsa.178140, Cucsa.247770, Cucsa.397210, Cucsa.218790, Cucsa.012910, Cucsa.247000, Cucsa.097860, Cucsa.158690, Cucsa.271530, Cucsa.022990, Cucsa.288880, Cucsa.136810, Cucsa.109660, Cucsa.327650, Cucsa.122080, Cucsa.122900, Cucsa.162090, Cucsa.129730, Cucsa.114930, Cucsa.194260,
Cucsa.326910, Cucsa.058950, Cucsa.291790, Cucsa.301810, Cucsa.341550, Cucsa.231990, Cucsa.378870, Cucsa.034380, Cucsa.161590, Cucsa.362840, Cucsa.160670, Cucsa.319610, Cucsa.198560, Cucsa.103040, Cucsa.042080, Cucsa.011970, Cucsa.167450, Cucsa.044090, Cucsa.213650, Cucsa.251290, Cucsa.103130, Cucsa.160220, Cucsa.382140, Cucsa.340920, Cucsa.077000,
Cucsa.047020, Cucsa.352870, Cucsa.302330, Cucsa.024040, Cucsa.114810, Cucsa.031830, Cucsa.160970, Cucsa.049040, Cucsa.119020, Cucsa.213090, Cucsa.308170, Cucsa.383580, Cucsa.065670, Cucsa.271220, Cucsa.090710, Cucsa.129630, Cucsa.394470, Cucsa.162680, Cucsa.176580, Cucsa.134540, Cucsa.164380, Cucsa.271710, Cucsa.005200, Cucsa.359120, Cucsa.258800,
Cucsa.122930, Cucsa.161640, Cucsa.107800, Cucsa.263500, Cucsa.111790, Cucsa.112590, Cucsa.181920, Cucsa.339570, Cucsa.137490, Cucsa.201360, Cucsa.126140, Cucsa.088350, Cucsa.146870, Cucsa.252970, Cucsa.320380, Cucsa.130830, Cucsa.107040, Cucsa.174380, Cucsa.130560, Cucsa.282070, Cucsa.332480, Cucsa.359750, Cucsa.231910, Cucsa.352930, Cucsa.250610,
Cucsa.095740, Cucsa.241710, Cucsa.025370, Cucsa.205550, Cucsa.117250, Cucsa.157140, Cucsa.308520, Cucsa.397780, Cucsa.201320, Cucsa.050260, Cucsa.197260, Cucsa.045950, Cucsa.195130, Cucsa.136770, Cucsa.254190, Cucsa.328850, Cucsa.176490, Cucsa.259790, Cucsa.348560, Cucsa.320540, Cucsa.127860, Cucsa.007350, Cucsa.283770, Cucsa.303310, Cucsa.308160,
Cucsa.378550, Cucsa.148110, Cucsa.360410, Cucsa.320350, Cucsa.310660, Cucsa.257360, Cucsa.256470, Cucsa.260910, Cucsa.147600, Cucsa.039090, Cucsa.165100, Cucsa.259290, Cucsa.205070, Cucsa.104890, Cucsa.157850, Cucsa.325790, Cucsa.010910, Cucsa.148020, Cucsa.169030, Cucsa.060100, Cucsa.033670, Cucsa.045470, Cucsa.123510, Cucsa.345890, Cucsa.298480,
Cucsa.031210, Cucsa.205340, Cucsa.066910, Cucsa.192160, Cucsa.367180, Cucsa.366550, Cucsa.002950, Cucsa.232060, Cucsa.069370, Cucsa.325880, Cucsa.391760, Cucsa.200420, Cucsa.193660, Cucsa.314010, Cucsa.239720, Cucsa.254790, Cucsa.071060, Cucsa.056160, Cucsa.183440, Cucsa.146610, Cucsa.043690, Cucsa.050800, Cucsa.042660, Cucsa.213590, Cucsa.218150,
Cucsa.240580, Cucsa.174620, Cucsa.148510, Cucsa.204830, Cucsa.381790, Cucsa.055910, Cucsa.010620, Cucsa.121940, Cucsa.366480, Cucsa.219250, Cucsa.370340, Cucsa.342780, Cucsa.374330, Cucsa.248580, Cucsa.398150, Cucsa.133330, Cucsa.338950, Cucsa.183080, Cucsa.124020, Cucsa.102620, Cucsa.198150, Cucsa.176990, Cucsa.223420, Cucsa.136500, Cucsa.388430,
Cucsa.104190, Cucsa.340970, Cucsa.115480, Cucsa.394270, Cucsa.025220, Cucsa.054270, Cucsa.014060, Cucsa.306440, Cucsa.370810, Cucsa.049300, Cucsa.143160, Cucsa.337870, Cucsa.196240, Cucsa.286480, Cucsa.234180, Cucsa.359410, Cucsa.285200, Cucsa.316830, Cucsa.083230, Cucsa.132690, Cucsa.319480, Cucsa.048450, Cucsa.327680, Cucsa.385620, Cucsa.221820,
Cucsa.023960, Cucsa.342810, Cucsa.016480, Cucsa.153300, Cucsa.364600, Cucsa.160760, Cucsa.346020, Cucsa.119700, Cucsa.321810, Cucsa.241960, Cucsa.161700, Cucsa.383610, Cucsa.271460, Cucsa.313430, Cucsa.044490, Cucsa.143890, Cucsa.162650, Cucsa.216930, Cucsa.322310, Cucsa.137660, Cucsa.166730, Cucsa.047600, Cucsa.131890, Cucsa.219050, Cucsa.013950,
Cucsa.256600, Cucsa.085260, Cucsa.284710, Cucsa.054220, Cucsa.192490, Cucsa.226470, Cucsa.272270, Cucsa.045060, Cucsa.353290, Cucsa.338130, Cucsa.193860, Cucsa.352560, Cucsa.091790, Cucsa.145080, Cucsa.181440, Cucsa.104170, Cucsa.195190, Cucsa.114900, Cucsa.047950, Cucsa.350830, Cucsa.234170, Cucsa.252110, Cucsa.117930, Cucsa.313820, Cucsa.034750,
Cucsa.165190, Cucsa.034580, Cucsa.309400, Cucsa.032170, Cucsa.159100, Cucsa.340060, Cucsa.365610, Cucsa.100480, Cucsa.041830, Cucsa.105780, Cucsa.355670, Cucsa.255940, Cucsa.116100, Cucsa.037090, Cucsa.230790, Cucsa.395800, Cucsa.165390, Cucsa.165780, Cucsa.019640, Cucsa.118250, Cucsa.339320, Cucsa.348690, Cucsa.249860, Cucsa.280450, Cucsa.162270,
Cucsa.169050, Cucsa.367210, Cucsa.098010, Cucsa.069150, Cucsa.018110, Cucsa.185870, Cucsa.130630, Cucsa.126130, Cucsa.291780, Cucsa.199880, Cucsa.392820, Cucsa.201860, Cucsa.342290, Cucsa.147780, Cucsa.084920, Cucsa.320630, Cucsa.301830, Cucsa.248440, Cucsa.166150, Cucsa.133170, Cucsa.126860, Cucsa.051710, Cucsa.335500, Cucsa.286460, Cucsa.280590,
Cucsa.244330, Cucsa.368630, Cucsa.098250, Cucsa.319580, Cucsa.358600, Cucsa.353910, Cucsa.034840, Cucsa.123200, Cucsa.381890, Cucsa.074230, Cucsa.353900, Cucsa.393890, Cucsa.075810, Cucsa.175810, Cucsa.031330, Cucsa.308620, Cucsa.238490, Cucsa.159790, Cucsa.088590, Cucsa.313140, Cucsa.202210, Cucsa.188390, Cucsa.337370, Cucsa.003910, Cucsa.115530,
Cucsa.198250, Cucsa.050820, Cucsa.258840, Cucsa.271120, Cucsa.102270, Cucsa.175250, Cucsa.322380, Cucsa.320400, Cucsa.386710, Cucsa.133470, Cucsa.093880, Cucsa.090080, Cucsa.210980, Cucsa.011490, Cucsa.095640, Cucsa.388370, Cucsa.022950, Cucsa.062070, Cucsa.357480, Cucsa.098190, Cucsa.058470, Cucsa.124100, Cucsa.360080, Cucsa.149580, Cucsa.198740,
Cucsa.193920, Cucsa.092450, Cucsa.388310, Cucsa.139420, Cucsa.319640, Cucsa.212660, Cucsa.357360, Cucsa.033920, Cucsa.360770, Cucsa.337030, Cucsa.388750, Cucsa.038810, Cucsa.049900, Cucsa.141980, Cucsa.107110, Cucsa.138460, Cucsa.100470, Cucsa.286280, Cucsa.241210, Cucsa.201710, Cucsa.255780, Cucsa.368530, Cucsa.176180, Cucsa.378920, Cucsa.244550,
Cucsa.239420, Cucsa.134380, Cucsa.325740, Cucsa.198450, Cucsa.175550, Cucsa.261770, Cucsa.062030, Cucsa.128430, Cucsa.079010, Cucsa.302970, Cucsa.065800, Cucsa.218310, Cucsa.386670, Cucsa.207370, Cucsa.328210, Cucsa.151940, Cucsa.139080, Cucsa.193260, Cucsa.116330, Cucsa.303260, Cucsa.207730, Cucsa.272230, Cucsa.241600, Cucsa.011040, Cucsa.096430,
Cucsa.386690, Cucsa.272060, Cucsa.280190, Cucsa.167170, Cucsa.128080, Cucsa.141840, Cucsa.055930, Cucsa.114420, Cucsa.129740, Cucsa.130650, Cucsa.382210, Cucsa.394760, Cucsa.025190, Cucsa.029950, Cucsa.130610, Cucsa.157920, Cucsa.325260, Cucsa.310460, Cucsa.102120, Cucsa.353750, Cucsa.258130, Cucsa.162470, Cucsa.207390, Cucsa.162440, Cucsa.104020,
Cucsa.231890, Cucsa.335520, Cucsa.103550, Cucsa.130790, Cucsa.251070, Cucsa.095630, Cucsa.057830, Cucsa.102010, Cucsa.142400, Cucsa.094750, Cucsa.118230, Cucsa.227400, Cucsa.100060, Cucsa.094360, Cucsa.256620, Cucsa.323170, Cucsa.124840, Cucsa.385650, Cucsa.219060, Cucsa.172130, Cucsa.090930, Cucsa.012480, Cucsa.397320, Cucsa.036400, Cucsa.156850,
Cucsa.308870, Cucsa.336000, Cucsa.050000, Cucsa.322130, Cucsa.105400, Cucsa.392050, Cucsa.096800, Cucsa.048050, Cucsa.355650, Cucsa.077470, Cucsa.326090, Cucsa.241130, Cucsa.032400, Cucsa.100140, Cucsa.357280, Cucsa.383510, Cucsa.144290, Cucsa.164210, Cucsa.089070, Cucsa.139150, Cucsa.139240, Cucsa.114790, Cucsa.226940, Cucsa.318570, Cucsa.268950,
Cucsa.310450, Cucsa.049920, Cucsa.089300, Cucsa.313660, Cucsa.101540, Cucsa.160700, Cucsa.133480, Cucsa.154980, Cucsa.397290, Cucsa.197950, Cucsa.339110, Cucsa.257720, Cucsa.163120, Cucsa.367270, Cucsa.111710, Cucsa.286330, Cucsa.391890, Cucsa.200050, Cucsa.083640, Cucsa.286020, Cucsa.088680, Cucsa.250490, Cucsa.312130, Cucsa.088530, Cucsa.043330,
Cucsa.085560, Cucsa.127400, Cucsa.163660, Cucsa.334570, Cucsa.370370, Cucsa.161160, Cucsa.362380, Cucsa.249960, Cucsa.254320, Cucsa.362520, Cucsa.185660, Cucsa.106050, Cucsa.319460, Cucsa.337840, Cucsa.106370, Cucsa.278970, Cucsa.108590, Cucsa.102720, Cucsa.394710, Cucsa.092410, Cucsa.288520, Cucsa.096810, Cucsa.104620, Cucsa.259860, Cucsa.249990,
Cucsa.398770, Cucsa.283790, Cucsa.148240, Cucsa.242010, Cucsa.149800, Cucsa.019590, Cucsa.205720, Cucsa.150080, Cucsa.148000, Cucsa.338980, Cucsa.105790, Cucsa.041740, Cucsa.033140, Cucsa.013910, Cucsa.380880, Cucsa.047260, Cucsa.036190, Cucsa.050900, Cucsa.091850, Cucsa.119670, Cucsa.134490, Cucsa.064820, Cucsa.196430, Cucsa.256290, Cucsa.312780,
Cucsa.048770, Cucsa.043410, Cucsa.274750, Cucsa.042170, Cucsa.116980, Cucsa.248890, Cucsa.087680, Cucsa.235530, Cucsa.099290, Cucsa.310830, Cucsa.284230, Cucsa.386830, Cucsa.264060, Cucsa.281130, Cucsa.067140, Cucsa.095490, Cucsa.175460, Cucsa.197960, Cucsa.037120, Cucsa.308480, Cucsa.088400, Cucsa.126270, Cucsa.293990, Cucsa.251510, Cucsa.342600,
Cucsa.295050, Cucsa.174650, Cucsa.057670, Cucsa.308630, Cucsa.219510, Cucsa.307870, Cucsa.289040, Cucsa.108500, Cucsa.119810, Cucsa.228020, Cucsa.089220, Cucsa.377380, Cucsa.339730, Cucsa.300300, Cucsa.283060, Cucsa.196940, Cucsa.229240, Cucsa.089790, Cucsa.072830, Cucsa.059050, Cucsa.362530, Cucsa.088080, Cucsa.352310, Cucsa.130450, Cucsa.046000,
Cucsa.159800, Cucsa.232440, Cucsa.395180, Cucsa.083650, Cucsa.137440, Cucsa.109480, Cucsa.308920, Cucsa.241720, Cucsa.295150, Cucsa.018220, Cucsa.154520, Cucsa.327920, Cucsa.174080, Cucsa.122890, Cucsa.047800, Cucsa.153090, Cucsa.045300, Cucsa.394920, Cucsa.099730, Cucsa.113320, Cucsa.236910, Cucsa.095070, Cucsa.383350, Cucsa.365850, Cucsa.046990,
Cucsa.241440, Cucsa.252460, Cucsa.340140, Cucsa.165050, Cucsa.241310, Cucsa.102540, Cucsa.095600, Cucsa.185110, Cucsa.020110, Cucsa.176370, Cucsa.321980, Cucsa.250290, Cucsa.136640, Cucsa.174840, Cucsa.185330, Cucsa.205710, Cucsa.160140, Cucsa.311980, Cucsa.046290, Cucsa.142200, Cucsa.180200, Cucsa.277310, Cucsa.185600, Cucsa.106820, Cucsa.162730,
Cucsa.359470, Cucsa.257990, Cucsa.373350, Cucsa.117330, Cucsa.385730, Cucsa.075490, Cucsa.301820, Cucsa.378780, Cucsa.219970, Cucsa.073770, Cucsa.382010, Cucsa.281430, Cucsa.049950, Cucsa.044750, Cucsa.239620, Cucsa.067270, Cucsa.092460, Cucsa.066170, Cucsa.320430, Cucsa.172420, Cucsa.167600, Cucsa.010610, Cucsa.102360, Cucsa.149980, Cucsa.307500,
Cucsa.319680, Cucsa.353310, Cucsa.075420, Cucsa.032270, Cucsa.139730, Cucsa.160200, Cucsa.212870, Cucsa.127530, Cucsa.300060, Cucsa.368560, Cucsa.038560, Cucsa.386120, Cucsa.099200, Cucsa.220020, Cucsa.124370, Cucsa.205610, Cucsa.307120, Cucsa.198360, Cucsa.339400, Cucsa.047190, Cucsa.302820, Cucsa.197430, Cucsa.189330, Cucsa.271440, Cucsa.180550,
Cucsa.114620, Cucsa.157530, Cucsa.050020
